MapMan bin: Protein biosynthesis > ribosome biogenesis > rRNA biosynthesis > ITS1 rRNA removal > assembly factor (BRX1)
Species: Phyllostachys edulis
Database: MapMan bin assignment (PLAZA 5.0)
Identifier: 17.1.1.8.1
Parent bin: Protein biosynthesis > ribosome biogenesis > rRNA biosynthesis > ITS1 rRNA removal

Genes assigned to this bin (4):
- PH02Gene02929
- PH02Gene02930
- PH02Gene23862
- PH02Gene49365
